2509433.3 (emmamglass/ProbioticsAndWomensHealth): Pentose phosphate pathway
Organism: Senegalimassilia faecalis
11 reactions and 12 genes.
The model file names no subsystems; reactions are grouped by the subsystem or pathway that their identifiers have in BiGG, VMH, KEGG or MetaCyc, so a group may be only a fragment of its pathway.
The model names genes by KEGG entries, such as caer:CSV91_07455. These are probably homologs, not this organism's own genes.

1. Phosphoglucomutase (rxn34262_c), EC 5.4.2.2, 5.4.2.7
   Ribose 1-phosphate <=> alpha-D-Ribose 5-phosphate  (cytosol)
   Genes: caer:CSV91_07455 or stur:STURON_00823

2. Transketolase (rxn34273_c), EC 2.2.1.1
   D-Xylulose5-phosphate + alpha-D-Ribose 5-phosphate <=> Glyceraldehyde3-phosphate + Sedoheptulose7-phosphate  (cytosol)
   Genes: ele:Elen_1997 or ele:Elen_1998

3. Transaldolase (rxn33318_c), EC 2.2.1.2
   Sedoheptulose7-phosphate + Glyceraldehyde3-phosphate <=> D-fructose-6-phosphate + D-Erythrose4-phosphate  (cytosol)
   Genes: aeq:AEQU_1327

4. D-Fructose 6-phosphate:D-glyceraldehyde-3-phosphate glycolaldehyde transferase (rxn27536_c), EC 2.2.1.1
   D-Xylulose5-phosphate + D-Erythrose4-phosphate <=> Glyceraldehyde3-phosphate + 6-O-phosphonato-beta-D-fructofuranose  (cytosol)
   Genes: ele:Elen_1997 or ele:Elen_1998

5. 2-Deoxy-D-Ribose-5-Phosphate Acetaldehyde-Lyase (D-Glyceraldehyde-3-Phosphate-Forming) (rxn00784_c), EC 4.1.2.4
   deoxyribose-5-phosphate <=> Acetaldehyde + Glyceraldehyde3-phosphate  (cytosol)
   Genes: tid:Thein_0176

6. glyceraldehyde ferredoxin oxidoreductase (rxn14108_c), EC 1.2.7.5
   H2O + D-Glyceraldehyde + Oxidizedferredoxin <=> 3 H+ + Glycerate + Reducedferredoxin  (cytosol)
   Genes: cbac:JI75_08715

7. ATP:(R)-glycerate 2-phosphotransferase (rxn27876_c), EC 2.7.1.-, 2.7.1.165, 2.7.1.31
   Glycerate + ATP <=> 2-Phospho-D-glycerate + ADP + H+  (cytosol)
   Genes: caer:CSV91_07250

8. 5-phosphoribose pyrophosphorylase (rxn38273_c), EC 2.7.6.1
   ATP + ribose-5-phosphate <=> AMP + H+ + PRPP  (cytosol)
   Genes: eyy:EGYY_01940

9. 5-phosphoribose isomerase (rxn38284_c), EC 5.3.1.6
   ribose-5-phosphate <=> D-Ribulose5-phosphate  (cytosol)
   Genes: ele:Elen_1034

10. Erythrose-4-Phosphate Epimerase (rxn28146_c), EC 5.1.3.1
   D-Ribulose5-phosphate <=> D-Xylulose5-phosphate  (cytosol)
   Genes: ele:Elen_1346

11. Phosphogluconate Dehydrogenase (Decarboxylating) (rxn38009_c), EC 1.1.1.351, 1.1.1.44
   6-Phospho-D-gluconate + NADP <=> NADPH + CO2 + D-Ribulose5-phosphate  (cytosol)
   Genes: snu:SPNA45_01674

Genes: aeq:AEQU_1327, caer:CSV91_07455, stur:STURON_00823, caer:CSV91_07250, tid:Thein_0176, cbac:JI75_08715, eyy:EGYY_01940, ele:Elen_1346, ele:Elen_1034, ele:Elen_1997, ele:Elen_1998, snu:SPNA45_01674